A KEGG organism pathway
Organism: Pasteurella aerogenes (Prokaryotes > Bacteria > other Gammaproteobacteria > unclassified Pasteurellaceae)
The steps and any description are KEGG's general ones. This genome's genes are matched to them by orthology.

## Reactions
  L-Tyrosine => L-Tyrosyl-tRNA(Tyr). ATP + L-Tyrosine + tRNA(Tyr) <=> AMP + Diphosphate + L-Tyrosyl-tRNA(Tyr) (R02918, EC 6.1.1.1). Catalysed by tyrosyl-tRNA synthetase: tyrS (NCTC13378_00410).
  L-Alanine => L-Alanyl-tRNA. ATP + L-Alanine + tRNA(Ala) <=> AMP + Diphosphate + L-Alanyl-tRNA (R03038, EC 6.1.1.7). Catalysed by alanyl-tRNA synthetase: alaS (NCTC13378_01709).
  L-Arginine => L-Arginyl-tRNA(Arg). ATP + L-Arginine + tRNA(Arg) <=> AMP + Diphosphate + L-Arginyl-tRNA(Arg) (R03646, EC 6.1.1.19). Catalysed by arginyl-tRNA synthetase: argS (NCTC13378_00961).
  L-Asparagine => L-Asparaginyl-tRNA(Asn). ATP + L-Asparagine + tRNA(Asn) <=> AMP + Diphosphate + L-Asparaginyl-tRNA(Asn) (R03648, EC 6.1.1.22). Catalysed by asparaginyl-tRNA synthetase: asnC_2 (NCTC13378_00722).
  L-Cysteine => L-Cysteinyl-tRNA(Cys). ATP + L-Cysteine + tRNA(Cys) <=> AMP + Diphosphate + L-Cysteinyl-tRNA(Cys) (R03650, EC 6.1.1.16). Catalysed by cysteinyl-tRNA synthetase: cysS (NCTC13378_01348).
  L-Glutamine => Glutaminyl-tRNA. ATP + L-Glutamine + tRNA(Gln) <=> AMP + Diphosphate + Glutaminyl-tRNA (R03652, EC 6.1.1.18). Catalysed by glutaminyl-tRNA synthetase: glnS (NCTC13378_00638).
  Glycine => Glycyl-tRNA(Gly). ATP + Glycine + tRNA(Gly) <=> AMP + Diphosphate + Glycyl-tRNA(Gly) (R03654, EC 6.1.1.14). Catalysed by glycyl-tRNA synthetase alpha chain: glyQ (NCTC13378_01531); glycyl-tRNA synthetase beta chain: glyS (NCTC13378_01527).
  L-Histidine => L-Histidyl-tRNA(His). ATP + L-Histidine + tRNA(His) <=> AMP + Diphosphate + L-Histidyl-tRNA(His) (R03655, EC 6.1.1.21). Catalysed by histidyl-tRNA synthetase: hisS (NCTC13378_00357).
  L-Isoleucine => L-Isoleucyl-tRNA(Ile). ATP + L-Isoleucine + tRNA(Ile) <=> AMP + Diphosphate + L-Isoleucyl-tRNA(Ile) (R03656, EC 6.1.1.5). Catalysed by isoleucyl-tRNA synthetase: ileS (NCTC13378_00218).
  L-Leucine => L-Leucyl-tRNA. ATP + L-Leucine + tRNA(Leu) <=> AMP + Diphosphate + L-Leucyl-tRNA (R03657, EC 6.1.1.4). Catalysed by leucyl-tRNA synthetase: leuS (NCTC13378_00127).
  L-Lysine => L-Lysyl-tRNA. ATP + L-Lysine + tRNA(Lys) <=> AMP + Diphosphate + L-Lysyl-tRNA (R03658, EC 6.1.1.6). Catalysed by lysyl-tRNA synthetase, class II: lysS (NCTC13378_01115).
  L-Methionine => L-Methionyl-tRNA. ATP + L-Methionine + tRNA(Met) <=> AMP + Diphosphate + L-Methionyl-tRNA (R03659, EC 6.1.1.10). Catalysed by methionyl-tRNA synthetase: metG_1 (NCTC13378_01246).
  L-Methionyl-tRNA + 10-Formyltetrahydrofolate <=> Tetrahydrofolate + N-Formylmethionyl-tRNA (R03940, EC 2.1.2.9). Catalysed by methionyl-tRNA formyltransferase: fmt (NCTC13378_01570).
  L-Phenylalanine => L-Phenylalanyl-tRNA(Phe). ATP + L-Phenylalanine + tRNA(Phe) <=> AMP + Diphosphate + L-Phenylalanyl-tRNA(Phe) (R03660, EC 6.1.1.20). Catalysed by phenylalanyl-tRNA synthetase alpha chain: pheS (NCTC13378_00834); phenylalanyl-tRNA synthetase beta chain: pheT (NCTC13378_00833).
  L-Proline => L-Prolyl-tRNA(Pro). ATP + L-Proline + tRNA(Pro) <=> AMP + Diphosphate + L-Prolyl-tRNA(Pro) (R03661, EC 6.1.1.15). Catalysed by prolyl-tRNA synthetase: proS (NCTC13378_02088).
  L-Serine => L-Seryl-tRNA(Ser). ATP + L-Serine + tRNA(Ser) <=> AMP + Diphosphate + L-Seryl-tRNA(Ser) (R03662, EC 6.1.1.11). Catalysed by seryl-tRNA synthetase: serS (NCTC13378_01161).
  L-Threonine => L-Threonyl-tRNA(Thr). ATP + L-Threonine + tRNA(Thr) <=> AMP + Diphosphate + L-Threonyl-tRNA(Thr) (R03663, EC 6.1.1.3). Catalysed by threonyl-tRNA synthetase: thrS (NCTC13378_00837).
  L-Tryptophan => L-Tryptophanyl-tRNA(Trp). ATP + L-Tryptophan + tRNA(Trp) <=> AMP + Diphosphate + L-Tryptophanyl-tRNA(Trp) (R03664, EC 6.1.1.2). Catalysed by tryptophanyl-tRNA synthetase: trpS_1 (NCTC13378_01447).
  L-Valine => L-Valyl-tRNA(Val). ATP + L-Valine + tRNA(Val) <=> AMP + Diphosphate + L-Valyl-tRNA(Val) (R03665, EC 6.1.1.9). Catalysed by valyl-tRNA synthetase: valS (NCTC13378_01077).
  L-Aspartate => L-Aspartyl-tRNA(Asp). tRNA(Asp) + L-Aspartate + ATP <=> L-Aspartyl-tRNA(Asp) + Diphosphate + AMP (R05577, EC 6.1.1.12). Catalysed by aspartyl-tRNA synthetase: aspS (NCTC13378_00407).
  L-Glutamate => L-Glutamyl-tRNA(Glu). tRNA(Glu) + L-Glutamate + ATP <=> L-Glutamyl-tRNA(Glu) + Diphosphate + AMP (R05578, EC 6.1.1.17). Catalysed by glutamyl-tRNA synthetase: gltX (NCTC13378_02052).
  L-Serine => L-Seryl-tRNA(Sec). ATP + L-Serine + tRNA(Sec) <=> AMP + Diphosphate + L-Seryl-tRNA(Sec) (R08218, EC 6.1.1.11). Catalysed by seryl-tRNA synthetase: serS.
  L-Seryl-tRNA(Sec) => L-Selenocysteinyl-tRNA(Sec). L-Seryl-tRNA(Sec) + Selenophosphoric acid <=> L-Selenocysteinyl-tRNA(Sec) + Orthophosphate (R08219, EC 2.9.1.1). Catalysed by L-seryl-tRNA(Ser) seleniumtransferase: selA (NCTC13378_01632).

## Other genes on the map
  NCTC13378_00333: tRNA-Ala [K14218]
  NCTC13378_00974: tRNA-Ala [K14218]
  NCTC13378_01883: tRNA-Ala [K14218]
  NCTC13378_02051: tRNA-Ala [K14218]
  NCTC13378_00412: tRNA-Arg [K14219]
  NCTC13378_01259: tRNA-Arg [K14219]
  NCTC13378_01537: tRNA-Arg [K14219]
  NCTC13378_01538: tRNA-Arg [K14219]
  NCTC13378_01061: tRNA-Asn [K14220]
  NCTC13378_01898: tRNA-Asn [K14220]
  NCTC13378_00288: tRNA-Asp [K14221]
  NCTC13378_00289: tRNA-Asp [K14221]
  NCTC13378_01879: tRNA-Asp [K14221]
  NCTC13378_01211: tRNA-Cys [K14222]
  NCTC13378_01296: tRNA-Gln [K14223]
  NCTC13378_01297: tRNA-Gln [K14223]
  NCTC13378_00170: tRNA-Glu [K14224]
  NCTC13378_01255: tRNA-Glu [K14224]
  NCTC13378_01745: tRNA-Glu [K14224]
  NCTC13378_00452: tRNA-Gly [K14225]
  NCTC13378_00617: tRNA-Gly [K14225]
  NCTC13378_00618: tRNA-Gly [K14225]
  NCTC13378_01210: tRNA-Gly [K14225]
  NCTC13378_02067: tRNA-Gly [K14225]
  NCTC13378_01258: tRNA-His [K14226]
  NCTC13378_00332: tRNA-Ile [K14227]
  NCTC13378_00975: tRNA-Ile [K14227]
  NCTC13378_01884: tRNA-Ile [K14227]
  NCTC13378_00453: tRNA-Leu [K14228]
  NCTC13378_00509: tRNA-Leu [K14228]
  NCTC13378_00517: tRNA-Leu [K14228]
  NCTC13378_01212: tRNA-Leu [K14228]
  NCTC13378_01298: tRNA-Leu [K14228]
  NCTC13378_01354: tRNA-Lys [K14229]
  NCTC13378_01355: tRNA-Lys [K14229]
  NCTC13378_01356: tRNA-Lys [K14229]
  NCTC13378_00609: tRNA-Met [K14230]
  NCTC13378_01299: tRNA-Met [K14230]
  NCTC13378_01337: tRNA-Met [K14230]
  NCTC13378_02119: tRNA-Met [K14230]
  NCTC13378_01899: tRNA-Phe [K14231]
  NCTC13378_00413: tRNA-Pro [K14232]
  NCTC13378_01257: tRNA-Pro [K14232]
  NCTC13378_01008: tRNA-Ser [K14233]
  NCTC13378_01399: tRNA-Ser [K14233]
  NCTC13378_01401: tRNA-Ser [K14233]
  NCTC13378_01536: tRNA-Ser [K14233]
  NCTC13378_02065: tRNA-Thr [K14234]
  NCTC13378_02068: tRNA-Thr [K14234]
  NCTC13378_01878: tRNA-Trp [K14235]
  NCTC13378_02066: tRNA-Tyr [K14236]
  NCTC13378_00829: tRNA-Val [K14237]
  NCTC13378_02053: tRNA-Val [K14237]
  NCTC13378_02054: tRNA-Val [K14237]
  NCTC13378_02055: tRNA-Val [K14237]
  NCTC13378_02056: tRNA-Val [K14237]
  NCTC13378_01633: tRNA-Sec [K14238]

This pathway is Aminoacyl-tRNA biosynthesis - Pasteurella aerogenes.
KEGG pathway paet00970
Class: Genetic Information Processing > Translation
